acyl-CoA hydrolysis

Organism: Solanum pennellii
Source: SpennelliiCyc enzyme list, placed on PMN pathways by enzyme name (computationally predicted pathway/genome database)

Identifier: PWY-5148
Synonyms: acyl-CoA thioesterase pathway
Pathway class: Fatty Acid and Lipid Biosynthesis
Evidence in the reference record: experimental

Summary (from the reference record of this pathway):
Acyl-CoA thioesterase hydrolyzes fatty acyl-CoAs to free fatty acids. In eukaryotes, the enzyme activity has been detected in the cytosol, ER, mitochondrion and peroxisome. In prokaryotes, the enzymes activity is localized in the periplasm and cytosol. The physiological roles of acyl-CoA thioesterase remain unclear. Works in animal and yeast shed some preliminary clue about the involvement of the enzyme in fatty acid oxidation. ACH2 is the first cloned plant acyl-CoA thioesterase[PMID 14660652]. The gene is highly expressed in mature tissues rather than in germinating seedlings where fatty acid beta-oxidation predominantly occurs. It indicates the role of ACH2 is not linked to fatty acid oxidation.

Reaction steps:
1. a 2,3,4-saturated fatty acyl CoA + H2O => a 2,3,4-saturated fatty acid + coenzyme A + H+ (EC 3.1.2.20; THIOESTER-RXN; location: periplasm (sensu Gram-negative Bacteria), cytosol)
   enzyme: acyl-CoA thioesterase, encoded by Sopen06g033070, Sopen06g033080, Sopen12g032690, Sopen09g001340, Sopen09g015740, Sopen01g037320, Sopen01g037330, Sopen01g037340, Sopen01g038340, Sopen01g038360, Sopen12g009780

Genes (11): Sopen06g033070, Sopen06g033080, Sopen12g032690, Sopen09g001340, Sopen09g015740, Sopen01g037320, Sopen01g037330, Sopen01g037340, Sopen01g038340, Sopen01g038360, Sopen12g009780
